A KEGG organism pathway
Organism: Candidatus Atelocyanobacterium thalassa (Prokaryotes > Bacteria > Cyanobacteriota > Atelocyanobacterium)
Derived from the reference map by orthology, which does not show that the pathway is active here.

[Reactions]
  Enzyme N6-(dihydrolipoyl)lysine => Enzyme N6-(lipoyl)lysine. Enzyme N6-(dihydrolipoyl)lysine + NAD+ <=> Enzyme N6-(lipoyl)lysine + NADH + H+ (R07618, EC 1.8.1.4). Catalysed by dihydrolipoyl dehydrogenase: UCYN_04240.
  (S)-Methylmalonate semialdehyde => Methylmalonate. (S)-Methylmalonate semialdehyde + NAD+ + H2O <=> Methylmalonate + NADH + H+ (R03869, EC 1.2.1.3). Catalysed by aldehyde dehydrogenase (NAD+): UCYN_10920.

This pathway is Valine, leucine and isoleucine degradation - Candidatus Atelocyanobacterium thalassa.
KEGG pathway cyu00280
Class: Metabolism > Amino acid metabolism
